Glycine cleavage in endosymbiont of Acanthamoeba UWC8

Genome GCF_000730245.1 (Alphaproteobacteria); 1 of 5 orthologous groups present.

- Lpd, Dihydrolipoyl dehydrogenase (COG1249; EC 1.8.1.4): I862_RS00745 (WP_038537790.1, 467 aa), I862_RS05160 (WP_038539660.1, 463 aa)
Not found in this genome: GcvP1 (COG0403), GcvP2 (COG1003), GcvT (COG0404), GcvH (COG0509)
